# Pyrimidine metabolism - Aquicella lusitana
KEGG pathway alg00240
Organism: Aquicella lusitana (Prokaryotes > Bacteria > other Gammaproteobacteria > Aquicella)
Derived from the reference map by orthology, which does not show that the pathway is active here.
Class: Metabolism > Nucleotide metabolism

[Pyrimidine deoxyribonucleotide biosynthesis, UDP => dTTP (module M00938, complete in this genome)]
Step 1: UDP => dUDP. dUDP + Thioredoxin disulfide + H2O <=> Thioredoxin + UDP (R02018, EC 1.17.4.1). Catalysed by ribonucleoside-diphosphate reductase alpha chain: nrdA (AQULUS_11370), nrdZ (AQULUS_18180); ribonucleoside-diphosphate reductase beta chain: nrdB (AQULUS_11380).
Step 2: dUDP <=> dUTP. ATP + dUDP <=> ADP + dUTP (R02331, EC 2.7.4.6). Catalysed by nucleoside-diphosphate kinase: ndk (AQULUS_07320).
Step 3: dUTP => dUMP. dUTP + H2O <=> dUMP + Diphosphate (R02100, EC 3.6.1.23). Catalysed by dUTP diphosphatase: dut (AQULUS_01830).
Step 4: dUMP => dTMP. dUMP + 5,10-Methylenetetrahydrofolate <=> Dihydrofolate + dTMP (R02101, EC 2.1.1.45). Catalysed by thymidylate synthase: thyA (AQULUS_17950).
Step 5: dTMP => dTDP. ATP + dTMP <=> ADP + dTDP (R02094, EC 2.7.4.9). Catalysed by dTMP kinase: tmk (AQULUS_11250).
Step 6: dTDP <=> dTTP. ATP + dTDP <=> ADP + dTTP (R02093, EC 2.7.4.6). Catalysed by nucleoside-diphosphate kinase: ndk.

[Pyrimidine ribonucleotide biosynthesis, UMP => UDP/UTP,CDP/CTP (module M00052, complete in this genome)]
Step 1: UMP <=> UDP. ATP + UMP <=> ADP + UDP (R00158, EC 2.7.4.22). Catalysed by uridylate kinase: pyrH (AQULUS_14610).
Step 2: UDP <=> UTP. ATP + UDP <=> ADP + UTP (R00156, EC 2.7.4.6). Catalysed by nucleoside-diphosphate kinase: ndk.
Step 3: UTP => CTP. ATP + UTP + Ammonia <=> ADP + Orthophosphate + CTP (R00571, EC 6.3.4.2). Catalysed by CTP synthase: pyrG (AQULUS_12170). Alternatively: ATP + UTP + L-Glutamine + H2O <=> ADP + Orthophosphate + CTP + L-Glutamate (R00573, EC 6.3.4.2). Catalysed by CTP synthase: pyrG.
Step 4: CTP <=> CDP. ATP + CDP <=> ADP + CTP (R00570, EC 2.7.4.6). Catalysed by nucleoside-diphosphate kinase: ndk.

[Deoxyribonucleotide biosynthesis, ADP/GDP/CDP/UDP => dATP/dGTP/dCTP/dUTP (module M00053, complete in this genome)]
Step 1: ADP => dADP. dADP + Thioredoxin disulfide + H2O <=> Thioredoxin + ADP (R02017, EC 1.17.4.1). Catalysed by ribonucleoside-diphosphate reductase alpha chain: nrdA, nrdZ; ribonucleoside-diphosphate reductase beta chain: nrdB.
Step 2: dADP => dATP. ATP + dADP <=> ADP + dATP (R01137, EC 2.7.4.6). Catalysed by nucleoside-diphosphate kinase: ndk.
Step 3: New starting compound: GDP => dGDP. dGDP + Thioredoxin disulfide + H2O <=> GDP + Thioredoxin (R02019, EC 1.17.4.1). Catalysed by ribonucleoside-diphosphate reductase alpha chain: nrdA, nrdZ; ribonucleoside-diphosphate reductase beta chain: nrdB.
Step 4: dGDP => dGTP. ATP + dGDP <=> ADP + dGTP (R01857, EC 2.7.4.6). Catalysed by nucleoside-diphosphate kinase: ndk.
Step 5: New starting compound: CDP => dCDP. dCDP + Thioredoxin disulfide + H2O <=> Thioredoxin + CDP (R02024, EC 1.17.4.1). Catalysed by ribonucleoside-diphosphate reductase alpha chain: nrdA, nrdZ; ribonucleoside-diphosphate reductase beta chain: nrdB.
Step 6: dCDP <=> dCTP. ATP + dCDP <=> ADP + dCTP (R02326, EC 2.7.4.6). Catalysed by nucleoside-diphosphate kinase: ndk.
Step 7: New starting compound: UDP => dUDP. Reaction R02018 (nrdA, nrdZ, nrdB), as in step 1 of module M00938.
Step 8: dUDP <=> dUTP. Reaction R02331 (ndk), as in step 2 of module M00938.

[De novo pyrimidine biosynthesis, glutamine (+ PRPP) => UMP (module M00051, partly present)]
Step 1: L-Glutamine => Carbamoyl phosphate. 2 ATP + L-Glutamine + HCO3- + H2O <=> 2 ADP + Orthophosphate + L-Glutamate + Carbamoyl phosphate (R00575, EC 6.3.5.5). Catalysed by carbamoyl-phosphate synthase large subunit: carB (AQULUS_00350); carbamoyl-phosphate synthase small subunit: carA (AQULUS_00340).
Step 2: Carbamoyl phosphate => N-Carbamoyl-L-aspartate. Carbamoyl phosphate + L-Aspartate <=> Orthophosphate + N-Carbamoyl-L-aspartate (R01397, EC 2.1.3.2). Catalysed by aspartate carbamoyltransferase catalytic subunit: pyrB (AQULUS_00360); aspartate carbamoyltransferase regulatory subunit: pyrI (AQULUS_00370).
Step 3: N-Carbamoyl-L-aspartate <=> (S)-Dihydroorotate. (S)-Dihydroorotate + H2O <=> N-Carbamoyl-L-aspartate (R01993, EC 3.5.2.3). Catalysed by dihydroorotase: allB (AQULUS_00380).
Step 4: (S)-Dihydroorotate <=> Orotate. (S)-Dihydroorotate + Quinone <=> Orotate + Hydroquinone (R01868, EC 1.3.5.2). Catalysed by dihydroorotate dehydrogenase: pyrD (AQULUS_00640).
Step 5: Orotate + 5-Phospho-alpha-D-ribose 1-diphosphate <=> Orotidine 5'-phosphate. Orotidine 5'-phosphate + Diphosphate <=> Orotate + 5-Phospho-alpha-D-ribose 1-diphosphate (R01870, EC 2.4.2.10). Catalysed by orotate phosphoribosyltransferase: pyrE (AQULUS_00330); uridine monophosphate synthetase: pyrF (AQULUS_00320).
Step 6: Orotidine 5'-phosphate => UMP. Orotidine 5'-phosphate <=> UMP + CO2 (R00965, EC 4.1.1.23). Catalysed by uridine monophosphate synthetase: pyrF.

[Further reactions]
- 3-Oxopropanoate => 3-Hydroxypropanoate. 3-Hydroxypropanoate + NADP+ <=> 3-Oxopropanoate + NADPH + H+ (R09289, EC 1.1.1.-). Catalysed by 3-hydroxy acid dehydrogenase / malonic semialdehyde reductase: ydfG (AQULUS_13690).
- UMP => Uridine. UMP + H2O <=> Uridine + Orthophosphate (R00963, EC 3.1.3.5). Catalysed by 5'/3'-nucleotidase: surE (AQULUS_08660).
- Uridine => UMP. ATP + Uridine <=> ADP + UMP (R00964, EC 2.7.1.48). Catalysed by uridine kinase: udk (AQULUS_11090).
- Uracil <=> Pseudouridine 5'-phosphate. Uracil + D-Ribose 5-phosphate <=> Pseudouridine 5'-phosphate + H2O (R01055, EC 4.2.1.70). Catalysed by pseudouridylate synthase: psuG (AQULUS_20010).
- Uridine => UMP. UTP + Uridine <=> UDP + UMP (R00967). Catalysed by uridine kinase: udk.
- Uridine => UMP. GTP + Uridine <=> GDP + UMP (R00968, EC 2.7.1.48). Catalysed by uridine kinase: udk.
- Uridine => UMP. ITP + Uridine <=> IDP + UMP (R00970). Catalysed by uridine kinase: udk.
- Uridine <=> Uracil. Uridine + Orthophosphate <=> Uracil + alpha-D-Ribose 1-phosphate (R01876, EC 2.4.2.3). Catalysed by uridine phosphorylase: udp (AQULUS_12780).
- Uridine => UMP. dGTP + Uridine <=> dGDP + UMP (R01880). Catalysed by uridine kinase: udk.
- Uridine => UMP. dTTP + Uridine <=> dTDP + UMP (R02097). Catalysed by uridine kinase: udk.
- Uridine => UMP. dCTP + Uridine <=> dCDP + UMP (R02327). Catalysed by uridine kinase: udk.
- Uridine => UMP. dUTP + Uridine <=> dUDP + UMP (R02332). Catalysed by uridine kinase: udk.
- dUMP => dUDP. ATP + dUMP <=> ADP + dUDP (R02098, EC 2.7.4.9). Catalysed by dTMP kinase: tmk.
- dUMP => Deoxyuridine. dUMP + H2O <=> Deoxyuridine + Orthophosphate (R02102, EC 3.1.3.5). Catalysed by 5'/3'-nucleotidase: surE.
- Deoxyuridine => dUMP. ATP + Deoxyuridine <=> ADP + dUMP (R02099, EC 2.7.1.21). Catalysed by thymidine kinase: tdk (AQULUS_14650).
- Deoxyuridine <=> Uracil. Deoxyuridine + Orthophosphate <=> Uracil + 2-Deoxy-D-ribose 1-phosphate (R02484, EC 2.4.2.3, 2.4.2.4). Catalysed by uridine phosphorylase: udp; thymidine phosphorylase: pdp (AQULUS_13180).
- dTMP => Thymidine. dTMP + H2O <=> Thymidine + Orthophosphate (R01569, EC 3.1.3.5). Catalysed by 5'/3'-nucleotidase: surE.
- Thymidine => dTMP. ATP + Thymidine <=> ADP + dTMP (R01567, EC 2.7.1.21). Catalysed by thymidine kinase: tdk.
- Thymidine <=> Thymine + 2-Deoxy-D-ribose 1-phosphate. Thymidine + Orthophosphate <=> Thymine + 2-Deoxy-D-ribose 1-phosphate (R01570, EC 2.4.2.4). Catalysed by thymidine phosphorylase: pdp.
- Cytidine => CMP. ATP + Cytidine <=> ADP + CMP (R00513, EC 2.7.1.48). Catalysed by uridine kinase: udk.
- CMP => Cytidine. CMP + H2O <=> Cytidine + Orthophosphate (R00511, EC 3.1.3.5). Catalysed by 5'/3'-nucleotidase: surE.
- Cytidine => CMP. UTP + Cytidine <=> UDP + CMP (R00516). Catalysed by uridine kinase: udk.
- CMP <=> CDP. ATP + CMP <=> ADP + CDP (R00512, EC 2.7.4.25). Catalysed by CMP/dCMP kinase: cmk (AQULUS_10080).
- dCMP => Deoxycytidine. dCMP + H2O <=> Deoxycytidine + Orthophosphate (R01664, EC 3.1.3.5). Catalysed by 5'/3'-nucleotidase: surE.
- dCMP <=> dCDP. ATP + dCMP <=> ADP + dCDP (R01665, EC 2.7.4.25). Catalysed by CMP/dCMP kinase: cmk.
- 2'-Deoxy-5-hydroxymethylcytidine-5'-diphosphate => 2'-Deoxy-5-hydroxymethylcytidine-5'-triphosphate. 2'-Deoxy-5-hydroxymethylcytidine-5'-diphosphate + ATP <=> 2'-Deoxy-5-hydroxymethylcytidine-5'-triphosphate + ADP (R00139, EC 2.7.4.6). Catalysed by nucleoside-diphosphate kinase: ndk.
- dCTP => dUTP. dCTP + H2O <=> dUTP + Ammonia (R02325, EC 3.5.4.13). Catalysed by dCTP deaminase: dcd (AQULUS_08580).
- Cytidine => CMP. GTP + Cytidine <=> GDP + CMP (R00517, EC 2.7.1.48). Catalysed by uridine kinase: udk.
- Cytidine => CMP. dATP + Cytidine <=> dADP + CMP (R01548). Catalysed by uridine kinase: udk.
- Cytidine => CMP. dGTP + Cytidine <=> dGDP + CMP (R02091). Catalysed by uridine kinase: udk.
- Cytidine => CMP. dCTP + Cytidine <=> dCDP + CMP (R02371). Catalysed by uridine kinase: udk.
- Cytidine => CMP. dUTP + Cytidine <=> dUDP + CMP (R02372). Catalysed by uridine kinase: udk.
- 3'-UMP => Uridine. 3'-UMP + H2O <=> Uridine + Orthophosphate (R01877, EC 3.1.3.6). Catalysed by 5'/3'-nucleotidase: surE.
- 3'-CMP => Cytidine. 3'-CMP + H2O <=> Cytidine + Orthophosphate (R02370, EC 3.1.3.6). Catalysed by 5'/3'-nucleotidase: surE.

[Modules complete in this genome]
- Pyrimidine ribonucleotide biosynthesis, UMP => UDP/UTP,CDP/CTP (M00052)
- Deoxyribonucleotide biosynthesis, ADP/GDP/CDP/UDP => dATP/dGTP/dCTP/dUTP (M00053)
- Pyrimidine deoxyribonucleotide biosynthesis, UDP => dTTP (M00938)
